Anther and pollen development

Organism: Arachis hypogaea
Source: Plant Reactome R-AHY-8986768; GO: anther development (GO:0048653)

Inferred computationally, by protein orthology, from the curated rice pathway; names of forms and residue numbers follow that pathway's proteins.

Parent pathway: Reproductive structure development

Steps (the source gives no order):

Reaction 1: Localization of CP1
Outputs: Homologues of CP1
Location: extracellular region
Where:
  Homologues of CP1 = any of arahy.Tifrunner.gnm2.ann2.Ah19g541800, LOC112711977

Reaction 2: Localization of DEX1
Outputs: Homologues of DEX1
Location: endoplasmic reticulum membrane
Where:
  Homologues of DEX1 = any of LOC112727934, LOC112749618

Reaction 3: Localization of DPW
Outputs: Homologues of DPW
Location: plastid
Where:
  Homologues of DPW = any of LOC112728571, LOC112695896, LOC112757877, LOC112756592

Participating genes (8): LOC112695896, LOC112711977, LOC112727934, LOC112728571, LOC112749618, LOC112756592, LOC112757877, arahy.Tifrunner.gnm2.ann2.Ah19g541800